# Cytoskeleton organisation > microfilament network > myosin microfilament-based motor protein activities > myosin adaptor protein (MadB)

Organism: Chenopodium quinoa
Source: MapMan bin assignment (MapMan store resource 546)

Genes assigned to this bin (6):
aur62012435-ra, aur62031559-ra, aur62011225-ra, aur62020009-ra, aur62012766-ra, aur62021891-ra

Identifier: 20.2.4.5
Parent bin: Cytoskeleton organisation > microfilament network > myosin microfilament-based motor protein activities
